Organism: Peptoniphilus faecalis. Proteins placed by automatic annotation (unreviewed entries).

Member: formate--tetrahydrofolate ligase (EC 6.3.4.3). Genes: fhs (HKO22_07945, A0A848RI47), fhs (HKO22_09550, A0A848RLF1)
  (6S)-5,6,7,8-tetrahydrofolate + formate + ATP = (6R)-10-formyltetrahydrofolate + ADP + phosphate [RHEA:20221]
Member: methylenetetrahydrofolate dehydrogenase (NADP(+)) (EC 1.5.1.5); methenyltetrahydrofolate cyclohydrolase (EC 3.5.4.9). Genes: folD (HKO22_01690, A0A848RGC8)
  (6R)-5,10-methylene-5,6,7,8-tetrahydrofolate + NADP(+) = (6R)-5,10-methenyltetrahydrofolate + NADPH [RHEA:22812]
  (6R)-5,10-methenyltetrahydrofolate + H2O = (6R)-10-formyltetrahydrofolate + H(+) [RHEA:23700]

Pathway: tetrahydrofolate interconversion (one-carbon metabolism) in Peptoniphilus faecalis.
